# Amino acid metabolism > degradation > aromatic amino acid > tyrosine > fumarylacetoacetate hydrolase (FAH)

Organism: Erigeron canadensis
Source: MapMan bin assignment (PLAZA 5.0)

Genes assigned to this bin (1):
- ECA236G3803

Identifier: 4.2.8.4.4
Parent bin: Amino acid metabolism > degradation > aromatic amino acid > tyrosine
